Organism: Cardamine hirsuta
Source: MapMan bin assignment (PLAZA 5.0)

Kinase (1):
CARHR072140

MapMan bin: Coenzyme metabolism > phylloquinone biosynthesis > salvage phytyl-diphosphate biosynthesis
Identifier: 7.14.1
Parent bin: Coenzyme metabolism > phylloquinone biosynthesis
Child terms with annotated genes: Coenzyme metabolism > phylloquinone biosynthesis > salvage phytyl-diphosphate biosynthesis > phytyl-phosphate kinase (VTE6) (1)
